Organism: Eragrostis curvula
Source: MapMan bin assignment (PLAZA 5.0)

Genes assigned to this bin (2):
- EJB05_01803
- EJB05_46053

MapMan bin: Protein homeostasis > ubiquitin-proteasome system > ubiquitin-fold protein conjugation > SUMO conjugation (sumoylation) > SUMO chain-forming-ligase E4 enzyme (PIAL)
Identifier: 19.2.2.2.5
Parent bin: Protein homeostasis > ubiquitin-proteasome system > ubiquitin-fold protein conjugation > SUMO conjugation (sumoylation)
